Protoheme biosynthesis in Astatotilapia calliptera

Class: Porphyrin-containing compound metabolism. Proteins placed by automatic annotation (unreviewed entries).

Sub-pathway: protoheme from protoporphyrin-IX
Step 1 of 1: protoporphyrin ferrochelatase (EC 4.98.1.1). Genes: FECH (A0A3P8NEJ9)
  heme b + 2 H(+) = protoporphyrin IX + Fe(2+) [RHEA:22584]
